7,8-dihydroneopterin triphosphate biosynthesis in Spirosoma aureum

Class: Cofactor biosynthesis. Proteins placed by automatic annotation (unreviewed entries).

Sub-pathway: 7,8-dihydroneopterin triphosphate from GTP
Step 1 of 1: GTP cyclohydrolase I (EC 3.5.4.16). Genes: folE (G8759_23185, A0A6G9ASD2)
  GTP + H2O = 7,8-dihydroneopterin 3'-triphosphate + formate + H(+) [RHEA:17473]
